Organism: Novosphingobium sediminis. Proteins placed by automatic annotation (unreviewed entries).

Sub-pathway: L-kynurenine from L-tryptophan
Step 2 of 2: arylformamidase (EC 3.5.1.9). Genes: kynB (NSE01_17820, A0A512AJQ7)
  N-formyl-L-kynurenine + H2O = L-kynurenine + formate + H(+) [RHEA:13009]

Pathway: L-tryptophan degradation via kynurenine pathway (amino-acid degradation) in Novosphingobium sediminis.
